One subsystem of phaeogem Pleurocladia lacustris, a genome-scale metabolic model of Pleurocladia lacustris: 4 reactions and 8 genes.

reaction | equation | compartment | EC | gene rule | PMID
D-Mannitol:NAD+ 2-oxidoreductase | NAD+ + D-mannitol => keto-D-fructose + NADH + H+ | cytosol | - | (P_lacustris_contig636_12917_1) or (P_lacustris_contig29_8375_1) | -
RXN-14515 | keto-D-fructose => β-D-fructofuranose | cytosol | - | - | -
ATP:D-fructose 6-phosphotransferase | β-D-fructofuranose + ATP => H+ + β-D-fructofuranose 6-phosphate + ADP | cytosol | - | (P_lacustris_contig378_9683_1) or (P_lacustris_contig2252_6701_1) or (P_lacustris_contig1032_365_1) or (P_lacustris_contig165_4143_1) | -
D-Mannitol-1-phosphate:NAD+ 5-oxidoreductase | D-mannitol 1-phosphate + NAD+ <=> H+ + β-D-fructofuranose 6-phosphate + NADH | cytosol | - | P_lacustris_contig1277_1999_1 and P_lacustris_contig1115_945_1 | -

Subsystem: mannitol cycle